One subsystem of AGORA2 Klebsiella oxytoca CHS143, a genome-scale metabolic model of Klebsiella oxytoca CHS143, version 2.01: 9 reactions and 10 genes.
Reactions are grouped by the subsystem they have in other AGORA2 strains.

1. Myo-Inositol 1-Phosphatase, EC 3.1.3.25
   H2O + 1D-myo-inositol 1-phosphate(2-) => myo-inositol + phosphate  (cytoplasm)
   Genes: Klebsiella_oxytoca_CHS143__.RAST.CDS.1924 or Klebsiella_oxytoca_CHS143__.RAST.CDS.4619
   Rhea 27673; KEGG R01185; MetaNetX MNXR101570

2. inositol 2 dehydrogenase, EC 1.1.1.18
   myo-inositol + NAD+ => 2-Inosose + H+ + NADH  (cytoplasm)
   Genes: Klebsiella_oxytoca_CHS143__.RAST.CDS.4134 or Klebsiella_oxytoca_CHS143__.RAST.CDS.1777 or Klebsiella_oxytoca_CHS143__.RAST.CDS.1776
   MetaNetX MNXR3109

3. 2-Inosose dehydratase, EC 4.2.1.44
   2-Inosose => D-2,3-Diketo 4-deoxy-epi-inositol + H2O  (cytoplasm)
   Genes: Klebsiella_oxytoca_CHS143__.RAST.CDS.923 or Klebsiella_oxytoca_CHS143__.RAST.CDS.3161
   MetaNetX MNXR73960

4. D-2,3-Diketo 4-deoxy-epi-inositol dehydratase, EC 3.7.1
   D-2,3-Diketo 4-deoxy-epi-inositol + H2O => 2-deoxy-5-keto-D-gluconic acid + H+  (cytoplasm)
   Genes: Klebsiella_oxytoca_CHS143__.RAST.CDS.920
   MetaNetX MNXR87216

5. 5-deoxy-glucuronate isomerase (EC 5.3.1.-), EC 5.3.1.30
   5-Deoxy glucuronic acid <=> 2-deoxy-5-keto-D-gluconic acid  (cytoplasm)
   Genes: Klebsiella_oxytoca_CHS143__.RAST.CDS.917
   MetaNetX MNXR18179

6. 2-Deoxy-5-Keto-D-gluconate kinase, EC 2.7.1.92
   ATP + 2-deoxy-5-keto-D-gluconic acid => ADP + 6-phosphonato-5-dehydro-2-deoxy-D-gluconate(3-) + H+  (cytoplasm)
   Genes: Klebsiella_oxytoca_CHS143__.RAST.CDS.919 and Klebsiella_oxytoca_CHS143__.RAST.CDS.917
   MetaNetX MNXR8291

7. D-2,3-Dikety 4-deoxy-epi-inisitol dehydratase, EC 3.7.1.22
   D-2,3-Diketo 4-deoxy-epi-inositol + H2O => 5-Deoxy glucuronic acid + H+  (cytoplasm)
   Genes: Klebsiella_oxytoca_CHS143__.RAST.CDS.920
   MetaNetX MNXR75503

8. Myo-Inositol 3-Phosphatase, EC 3.1.3.25
   H2O + 1D-myo-inositol 3-phosphate(2-) => myo-inositol + phosphate  (cytoplasm)
   Genes: Klebsiella_oxytoca_CHS143__.RAST.CDS.1924 or Klebsiella_oxytoca_CHS143__.RAST.CDS.4619
   Rhea 30742; KEGG R01187; MetaNetX MNXR101574

9. Myo-Inositol 4-Phosphatase, EC 3.1.3.25
   H2O + 1D-myo-inositol 4-phosphate(2-) => myo-inositol + phosphate  (cytoplasm)
   Genes: Klebsiella_oxytoca_CHS143__.RAST.CDS.4619 or Klebsiella_oxytoca_CHS143__.RAST.CDS.1924
   Rhea 30738; KEGG R01186; MetaNetX MNXR101579

Subsystem: Inositol phosphate metabolism